MapMan bin: Lipid metabolism > fatty acid biosynthesis > fatty acid desaturation > electron supply > NADH:cytochrome-b5 reductase (CBR1)
Species: Allium sativum
Database: MapMan bin assignment (PLAZA 5.0)
Identifier: 5.1.7.1.1
Parent bin: Lipid metabolism > fatty acid biosynthesis > fatty acid desaturation > electron supply

Genes assigned to this bin (1):
- Asa4G04587
